A KEGG organism pathway
Organism: Cellulosimicrobium cellulans (Prokaryotes > Bacteria > Actinomycetota > Cellulosimicrobium)
Projected from a reference pathway through KEGG orthologs, so not all of it need apply to this organism.

Reaction sequence 1
(1) D-Glucose 1-phosphate => dTDP-glucose. dTTP + D-Glucose 1-phosphate <=> Diphosphate + dTDP-glucose (R02328, EC 2.7.7.24). Catalysed by glucose-1-phosphate thymidylyltransferase: CBR64_02340.
(2) dTDP-glucose => dTDP-4-oxo-6-deoxy-D-glucose. dTDP-glucose <=> dTDP-4-oxo-6-deoxy-D-glucose + H2O (R06513, EC 4.2.1.46). Catalysed by dTDP-glucose 4,6-dehydratase: CBR64_02360.
(3) dTDP-4-oxo-6-deoxy-D-glucose <=> dTDP-4-dehydro-beta-L-rhamnose (R06514, EC 5.1.3.13). Catalysed by dTDP-4-dehydrorhamnose 3,5-epimerase: CBR64_02355.
(4) dTDP-4-dehydro-beta-L-rhamnose => dTDP-L-rhamnose. dTDP-L-rhamnose + NADP+ <=> dTDP-4-dehydro-beta-L-rhamnose + NADPH + H+ (R02777, EC 1.1.1.133). Catalysed by dTDP-4-dehydrorhamnose reductase: CBR64_02345.

Further reactions
- D-Glucose 1-phosphate <=> D-Glucose 6-phosphate (R08639, EC 5.4.2.2). Catalysed by phosphoglucomutase: CBR64_10270.
- D-Glucose 6-phosphate <=> 1D-myo-Inositol 3-phosphate (R07324, EC 5.5.1.4). Catalysed by myo-inositol-1-phosphate synthase: CBR64_04390, CBR64_07535, CBR64_20055.
- 1D-myo-Inositol 3-phosphate => myo-Inositol. 1D-myo-Inositol 3-phosphate + H2O <=> myo-Inositol + Orthophosphate (R01187, EC 3.1.3.25). Catalysed by myo-inositol-1(or 4)-monophosphatase: CBR64_18500, CBR64_17460.
- myo-Inositol => 2,4,6/3,5-Pentahydroxycyclohexanone. myo-Inositol + NAD+ <=> 2,4,6/3,5-Pentahydroxycyclohexanone + NADH + H+ (R01183, EC 1.1.1.18). Catalysed by myo-inositol 2-dehydrogenase / D-chiro-inositol 1-dehydrogenase: CBR64_08445, CBR64_08450.
- D-Glucose => D-Glucose 6-phosphate. ATP + D-Glucose <=> ADP + D-Glucose 6-phosphate (R00299, EC 2.7.1.2). Catalysed by glucokinase: CBR64_15545, CBR64_20155, CBR64_08485.

Name of this pathway: Streptomycin biosynthesis - Cellulosimicrobium cellulans
KEGG pathway cceu00521
Class: Metabolism > Biosynthesis of other secondary metabolites

Streptomycin is an aminocyclitol-aminoglycoside antibiotic produced by Streptomyces griseus. Streptomycin consists of aminocyclitol (streptidine), 6-deoxyhexose (streptose), and N-methyl-L-glucosamine moieties, which are formed by independent biosynthetic pathways. All of the moieties are derived from D-glucose. The streptidine moiety is synthesized via myo-inositol, which is then oxidized at C-1 and transaminated to give scyllo-inosamine. After phosphorylation, the compound is transamidinated by arginine. The same procedure is repeated at the C-3 position. The streptose moiety is made from D-glucose via a dTDP-glucose pathway. The exact biosynthetic route for the N-methyl-L-glucosamine moiety is unknown, though the biosynthetic gene cluster have been proposed.

Modules complete in this genome
- dTDP-L-Rha biosynthesis, Glc-1P => dTDP-L-Rha (M00793)
